A KEGG organism pathway
Organism: Actinomyces respiraculi (Prokaryotes > Bacteria > Actinomycetota > Actinomyces)
Projected from a reference pathway through KEGG orthologs, so not all of it need apply to this organism.

## Reaction sequence 1
1. D-Glucose 1-phosphate => dTDP-glucose. dTTP + D-Glucose 1-phosphate <=> Diphosphate + dTDP-glucose (R02328, EC 2.7.7.24). Catalysed by glucose-1-phosphate thymidylyltransferase: ID810_01880, rfbA (ID810_02375).
2. dTDP-glucose => dTDP-4-oxo-6-deoxy-D-glucose. dTDP-glucose <=> dTDP-4-oxo-6-deoxy-D-glucose + H2O (R06513, EC 4.2.1.46). Catalysed by dTDP-glucose 4,6-dehydratase: rfbB (ID810_02250).
3. dTDP-4-oxo-6-deoxy-D-glucose <=> dTDP-4-dehydro-beta-L-rhamnose (R06514, EC 5.1.3.13). Catalysed by dTDP-4-dehydrorhamnose 3,5-epimerase: ID810_04475; dTDP-4-dehydrorhamnose 3,5-epimerase/reductase: ID810_02320.
4. dTDP-4-dehydro-beta-L-rhamnose => dTDP-L-rhamnose. dTDP-L-rhamnose + NADP+ <=> dTDP-4-dehydro-beta-L-rhamnose + NADPH + H+ (R02777, EC 1.1.1.133). Catalysed by dTDP-4-dehydrorhamnose reductase: ID810_10040; dTDP-4-dehydrorhamnose 3,5-epimerase/reductase: ID810_02320.

## Further reactions
* D-Glucose 1-phosphate <=> D-Glucose 6-phosphate (R08639, EC 5.4.2.2). Catalysed by phosphoglucomutase: ID810_00290.
* D-Glucose 6-phosphate <=> 1D-myo-Inositol 3-phosphate (R07324, EC 5.5.1.4). Catalysed by myo-inositol-1-phosphate synthase: ID810_05240.
* 1D-myo-Inositol 3-phosphate => myo-Inositol. 1D-myo-Inositol 3-phosphate + H2O <=> myo-Inositol + Orthophosphate (R01187, EC 3.1.3.25). Catalysed by myo-inositol-1(or 4)-monophosphatase: ID810_09890.
* myo-Inositol => 2,4,6/3,5-Pentahydroxycyclohexanone. myo-Inositol + NAD+ <=> 2,4,6/3,5-Pentahydroxycyclohexanone + NADH + H+ (R01183, EC 1.1.1.18). Catalysed by myo-inositol 2-dehydrogenase / D-chiro-inositol 1-dehydrogenase: ID810_03525, ID810_09085, iolG (ID810_09170).
* D-Glucose => D-Glucose 6-phosphate. ATP + D-Glucose <=> ADP + D-Glucose 6-phosphate (R00299, EC 2.7.1.2). Catalysed by glucokinase: ID810_03040, ID810_08595, ID810_11025.

The pathway described above: Streptomycin biosynthesis - Actinomyces respiraculi
KEGG pathway arep00521
Class: Metabolism > Biosynthesis of other secondary metabolites

Streptomycin is an aminocyclitol-aminoglycoside antibiotic produced by Streptomyces griseus. Streptomycin consists of aminocyclitol (streptidine), 6-deoxyhexose (streptose), and N-methyl-L-glucosamine moieties, which are formed by independent biosynthetic pathways. All of the moieties are derived from D-glucose. The streptidine moiety is synthesized via myo-inositol, which is then oxidized at C-1 and transaminated to give scyllo-inosamine. After phosphorylation, the compound is transamidinated by arginine. The same procedure is repeated at the C-3 position. The streptose moiety is made from D-glucose via a dTDP-glucose pathway. The exact biosynthetic route for the N-methyl-L-glucosamine moiety is unknown, though the biosynthetic gene cluster have been proposed.

## Modules complete in this genome
* dTDP-L-Rha biosynthesis, Glc-1P => dTDP-L-Rha (M00793)
